CDP-diacylglycerol biosynthesis in Blastocystis sp. ATCC 50177/Nand II

Class: Phospholipid metabolism. Proteins placed by automatic annotation (unreviewed entries).

Sub-pathway: CDP-diacylglycerol from sn-glycerol 3-phosphate
Step 3 of 3: phosphatidate cytidylyltransferase (EC 2.7.7.41). Genes: AV274_0080 (A0A196SPT9)
  a 1,2-diacyl-sn-glycero-3-phosphate + CTP + H(+) = a CDP-1,2-diacyl-sn-glycerol + diphosphate [RHEA:16229]

Not placed at a step:
Other members. Genes: AV274_2134 (A0A196SIQ4)
